Pathway: Starch and sucrose metabolism - Alistipes dispar
KEGG pathway ada00500
Organism: Alistipes dispar (Prokaryotes > Bacteria > Bacteroidota > Alistipes)
Genes are placed on KEGG's reference pathway by orthology. The organism may not use every step.
Class: Metabolism > Carbohydrate metabolism

Glycogen biosynthesis, glucose-1P => glycogen/starch (module M00854, partly present)
Step 1: D-Glucose 1-phosphate => UDP-glucose. Reaction R00289. No gene is listed for this step.
Step 2: UDP-glucose => Amylose. UDP-glucose + Amylose <=> UDP + Amylose (R00292, EC 2.4.1.11). Catalysed by glycogen phosphorylase/synthase: A5CPEGH6_13300.
Step 3: From the substrate of step 1: D-Glucose 1-phosphate => ADP-glucose. Reaction R00948. No gene is listed for this step.
Step 4: ADP-glucose => Amylose. ADP-glucose + Amylose <=> ADP + Amylose (R02421, EC 2.4.1.21). Catalysed by starch synthase: A5CPEGH6_14140.
Step 5: Amylose <=> Starch (R02110, EC 2.4.1.18). Catalysed by 1,4-alpha-glucan branching enzyme: A5CPEGH6_04310.

Glycogen degradation, glycogen => glucose-6P (module M00855, partly present)
Step 1: Starch => D-Glucose 1-phosphate. Starch + Orthophosphate <=> Amylose + D-Glucose 1-phosphate (R02111, EC 2.4.1.1). Catalysed by 4-alpha-glucanotransferase: A5CPEGH6_20500; glycogen phosphorylase/synthase: A5CPEGH6_13300.
Step 2: D-Glucose 1-phosphate <=> D-Glucose 6-phosphate (R08639, EC 5.4.2.2). Catalysed by phosphoglucomutase: A5CPEGH6_24140.

Further reactions
  D-Glucose => D-Glucose 6-phosphate. ATP + D-Glucose <=> ADP + D-Glucose 6-phosphate (R00299, EC 2.7.1.2). Catalysed by glucokinase: A5CPEGH6_12810, A5CPEGH6_16550, A5CPEGH6_19330, glk (A5CPEGH6_20980).
  D-Glucose 6-phosphate <=> D-Fructose 6-phosphate (R00771, EC 5.3.1.9). Catalysed by glucose-6-phosphate isomerase: pgi (A5CPEGH6_08490).
  UDP-glucose + D-Glucose 6-phosphate => alpha,alpha'-Trehalose 6-phosphate. UDP-glucose + alpha-D-Glucose 6-phosphate <=> UDP + alpha,alpha'-Trehalose 6-phosphate (R02737, EC 2.4.1.15). Catalysed by trehalose 6-phosphate synthase/phosphatase: A5CPEGH6_09770.
  alpha,alpha'-Trehalose 6-phosphate => alpha,alpha-Trehalose. alpha,alpha'-Trehalose 6-phosphate + H2O <=> alpha,alpha-Trehalose + Orthophosphate (R02778, EC 3.1.3.12). Catalysed by trehalose 6-phosphate synthase/phosphatase: A5CPEGH6_09770.
  Cellobiose => D-Glucose. Cellobiose + H2O <=> 2 D-Glucose (R00306, EC 3.2.1.21). Catalysed by beta-glucosidase: A5CPEGH6_21390.
  Cellodextrin => Cellobiose + D-Glucose. Cellodextrin + (n-2) H2O <=> (n-2) D-Glucose + Cellobiose (R02887, EC 3.2.1.21). Catalysed by beta-glucosidase: A5CPEGH6_21390.
  Starch <=> Dextrin + Maltose (R02112, EC 3.2.1.1). Catalysed by alpha-amylase: A5CPEGH6_13270.
  Maltose => D-Glucose. Maltose + H2O <=> 2 D-Glucose (R00028, EC 3.2.1.20). Catalysed by alpha-glucosidase: A5CPEGH6_02890, A5CPEGH6_07010, A5CPEGH6_07190, aglA (A5CPEGH6_07210), A5CPEGH6_09850, A5CPEGH6_10730, A5CPEGH6_13610, A5CPEGH6_18440.
  Maltose => D-Glucose + Amylose. Amylose + n D-Glucose <=> n Maltose (R05196, EC 2.4.1.25). Catalysed by 4-alpha-glucanotransferase: A5CPEGH6_20500.
  Maltodextrin => Maltose. Maltodextrin + H2O <=> Maltose (R11262, EC 3.2.1.1). Catalysed by alpha-amylase: A5CPEGH6_13270.
  Sucrose => D-Glucose + D-Fructose. Sucrose + H2O <=> D-Fructose + D-Glucose (R00801, EC 3.2.1.20). Catalysed by alpha-glucosidase: A5CPEGH6_02890, A5CPEGH6_07010, A5CPEGH6_07190, aglA, A5CPEGH6_09850, A5CPEGH6_10730, A5CPEGH6_13610, A5CPEGH6_18440.
  D-Fructose => D-Fructose 6-phosphate. ATP + D-Fructose <=> ADP + D-Fructose 6-phosphate (R00760, EC 2.7.1.4). Catalysed by fructokinase: A5CPEGH6_11570.
  beta-D-Glucoside => D-Glucose. beta-D-Glucoside + H2O <=> D-Glucose + ROH (R03527, EC 3.2.1.21). Catalysed by beta-glucosidase: A5CPEGH6_21390.
